Path2Models BMID000000140399: Butanoate metabolism
Organism: Toxoplasma gondii ME49
23 reactions and 15 genes.
The model assigns no subsystems; reactions are grouped by the KEGG pathway of their KEGG reaction, so a group may be only a fragment of its pathway. Arrows are two-way because the pipeline did not curate directions.

1. Succinate:ubiquinone oxidoreductase (MNXR35686_i), EC 1.3.5.1
   succinate(2-) + Ubiquinone <=> Ubiquinol + fumarate(2-)  (intracellular)
   Genes: TGME49_215280 or TGME49_215590

2. Acetyl-CoA:acetyl-CoA C-acetyltransferase (MNXR341_i), EC 2.3.1.16, 2.3.1.9
   CoA + acetoacetyl-CoA(4-) <=> 2 acetyl-CoA(4-)  (intracellular)
   Genes: TGME49_301120

3. (S)-3-hydroxy-3-methylglutaryl-CoA acetoacetate-lyase (acetyl-CoA-forming) (MNXR2984_i), EC 4.1.3.4
   acetoacetate + acetyl-CoA(4-) <=> (3S)-3-hydroxy-3-methylglutaryl-CoA(5-)  (intracellular)
   Genes: TGME49_204460 or MetaCyc_20_M03867_MONOMER

4. Acetyl-CoA:formate C-acetyltransferase (MNXR4175_i), EC 1.97.1.4, 2.3.1.54
   CoA + pyruvate <=> acetyl-CoA(4-) + formate  (intracellular)
   Genes: PDHE3II or PDHE2 or PDHE1B or PDHE3I

5. pyruvate:ferredoxin 2-oxidoreductase (CoA-acetylating) (MNXR56605_i), EC 1.2.7.-, 1.2.7.1
   H(+) + CO(2) + reduced ferredoxin + acetyl-CoA(4-) <=> CoA + oxidized ferredoxin + pyruvate  (intracellular)
   Genes: PDHE3II or PDHE2 or PDHE1B or PDHE3I

6. acetyl-CoA: 4-hydroxybutanoate CoA transferase (MNXR16028_i), EC 2.8.3.-
   acetyl-CoA(4-) + 4-hydroxybutyrate <=> 4-hydroxybutyryl-CoA(4-) + acetate  (intracellular)

7. 4-hydroxybutanoyl-CoA hydro-lyase (MNXR9004_i), EC 4.2.1.120
   H2O + vinylacetyl-CoA(4-) <=> 4-hydroxybutyryl-CoA(4-)  (intracellular)

8. Butanoyl-CoA:acetate CoA-transferase (MNXR980_i), EC 2.8.3.8
   acetyl-CoA(4-) + butyrate <=> butanoyl-CoA + acetate  (intracellular)

9. Butanoyl-CoA:oxygen 2-oxidoreductase (MNXR54960_i), EC 1.3.3.6, 1.3.8.1, 1.3.8.7, 1.3.99.-, 1.3.99.2, 1.3.99.3
   H(+) + crotonoyl-CoA(4-) + FADH2 <=> H(+) + butanoyl-CoA + FAD  (intracellular)
   Genes: TGME49_266270 or TGME49_247500

10. Butanoyl-CoA:(acceptor) 2,3-oxidoreductase (MNXR410_i), EC 1.3.1.44, 1.3.8.1, 1.3.99.2
   H(+) + NADH(2-) + crotonoyl-CoA(4-) <=> butanoyl-CoA + NAD(+)  (intracellular)
   Genes: TGME49_247500 or TGME49_266270

11. butanoyl-CoA:phosphate butanoyltransferase (MNXR5821_i), EC 2.3.1.19
   CoA + butanoyl phosphate(2-) <=> butanoyl-CoA + phosphate  (intracellular)

12. (S)-3-Hydroxybutanoyl-CoA:NAD+ oxidoreductase (MNXR2899_i), EC 1.1.1.157, 1.1.1.211, 1.1.1.35
   H(+) + NADH(2-) + acetoacetyl-CoA(4-) <=> (S)-3-hydroxybutanoyl-CoA(4-) + NAD(+)  (intracellular)
   Genes: TGME49_232090

13. (S)-3-Hydroxybutanoyl-CoA hydro-lyase (MNXR1863_i), EC 4.2.1.-, 4.2.1.116, 4.2.1.17, 4.2.1.55
   H2O + crotonoyl-CoA(4-) <=> (S)-3-hydroxybutanoyl-CoA(4-)  (intracellular)
   Genes: TGME49_317705

14. (S)-3-Hydroxybutanoyl-CoA:NADP+ oxidoreductase (MNXR5688_i), EC 1.1.1.157, 1.1.1.35
   H(+) + acetoacetyl-CoA(4-) + NADPH <=> (S)-3-hydroxybutanoyl-CoA(4-) + NADP(+)  (intracellular)
   Genes: TGME49_232090

15. R09281 (MNXR9987_i), EC 1.1.1.-, 1.1.1.19, 1.1.1.n11, 1.2.1.-
   H(+) + 4-oxobutanoate + NADPH <=> NADP(+) + 4-hydroxybutyrate  (intracellular)

16. 4-Hydroxybutanoate:NAD+ oxidoreductase (MNXR5495_i), EC 1.1.1.61
   H(+) + NADH(2-) + 4-oxobutanoate <=> 4-hydroxybutyrate + NAD(+)  (intracellular)

17. (R)-3-Hydroxybutanoate:NAD+ oxidoreductase (MNXR943_i), EC 1.1.1.30
   (R)-3-hydroxybutanoate + NAD(+) <=> H(+) + NADH(2-) + acetoacetate  (intracellular)
   Genes: MetaCyc_52_M01624_MONOMER

18. R03937 (MNXR59568_i), EC 4.2.1.-
   4 H(+) + H2O + trans-glutaconyl-CoA <=> 3 H(+) + 2-Hydroxyglutaryl-CoA  (intracellular)

19. Glutaconyl-1-CoA carboxy-lyase (MNXR8533_i), EC 1.3.8.6, 4.1.1.70
   H(+) + trans-glutaconyl-CoA <=> CO(2) + crotonoyl-CoA(4-)  (intracellular)

20. Vinylacetyl-CoA delta3-delta2-isomerase (MNXR6253_i), EC 5.3.3.3
   crotonoyl-CoA(4-) <=> vinylacetyl-CoA(4-)  (intracellular)

21. (3R)-3-Hydroxybutanoyl-CoA hydro-lyase (MNXR154_i), EC 1.1.1.36, 4.2.1.55
   H2O + crotonoyl-CoA(4-) <=> (R)-3-hydroxybutanoyl-CoA(4-)  (intracellular)
   Genes: MetaCyc_611_M00052_MONOMER

22. ATP:butanoate 1-phosphotransferase (MNXR6040_i), EC 2.7.2.7
   ATP + butyrate <=> butanoyl phosphate(2-) + ADP  (intracellular)

23. 4-aminobutanoate:2-oxoglutarate aminotransferase (MNXR30569_i), EC 2.6.1.19
   4-oxobutanoate + L-glutamate <=> 4-aminobutanoate + 2-oxoglutarate  (intracellular)